EMBL GEMs Thalassospira lucentensis MCCC 1A00383 DSM 14000: Tyrosine metabolism
Organism: Thalassospira lucentensis MCCC 1A00383 DSM 14000
6 reactions and 5 genes.
The model file names no subsystems; reactions are grouped by the subsystem or pathway that their identifiers have in BiGG, VMH, KEGG or MetaCyc, so a group may be only a fragment of its pathway.

1. 4 Hydroxyphenylpyruvateoxygen oxidoreductase, EC 1.13.11.27
   3-(4-Hydroxyphenyl)pyruvate + O2 → CO2 + Homogentisate  (cytosol)
   Genes: WP_022731437.1

2. Homogentisateoxygen 1 2 oxidoreductase  decyclizing, EC 1.13.11.5
   O2 + Homogentisate → H+ + 4 Maleylacetoacetate  (cytosol)
   Genes: WP_022731431.1

3. Maleylacetoacetate isomerase, EC 5.2.1.2
   4 Maleylacetoacetate → 4 Fumarylacetoacetate  (cytosol)
   Genes: WP_022731429.1

4. Fumarylacetoacetase, EC 3.7.1.2
   H2O + 4 Fumarylacetoacetate → Acetoacetate + Fumarate + H+  (cytosol)

5. 2-hydroxyhepta-2,4-diene-1,7-dioate isomerase
   2-Hydroxyhepta-2-4-dienedioate ⇌ 2-Oxohept-3-ene-1,7-dioate  (cytosol)
   Genes: WP_022730842.1 or WP_022734294.1

6. 2-oxo-hept-3-ene-1,7-dioate hydratase, EC 4.2.1.-
   H2O + 2-Oxohept-3-ene-1,7-dioate → 2,4-Dihydroxyhept-2-enedioate  (cytosol)